Dimethylallyl diphosphate biosynthesis in Flavobacterium pallidum

Class: Isoprenoid biosynthesis. Proteins placed by automatic annotation (unreviewed entries).

Other members. Genes: HYN49_07180 (A0A2S1SLH7)
